Energy Metabolism in Azospirillum thiophilum BV S
Subsystem of EMBL GEMs Azospirillum thiophilum BV S, a genome-scale metabolic model of Azospirillum thiophilum BV S. It holds 6 reactions and 7 genes.
The model file names no subsystems; reactions are grouped by the subsystem or pathway that their identifiers have in BiGG, VMH, KEGG or MetaCyc, so a group may be only a fragment of its pathway.

reaction | equation | compartment | EC | gene rule | PMID
FERIRDe: Quinon:iron(III) oxidoreductase | 2 Fe3+ [extracellular space] + Ubiquinol [cytosol] => 2 Fe2+ [extracellular space] + 2 H+ [extracellular space] + Ubiquinone [cytosol] | several | - | - | -
NADFADOR: NAD:FAD oxidoreductase | FADH2 + 2 NAD+ + Ferredoxin (reduced form 4:2) <=> FAD + 2 NADH + Ferredoxin (oxidized form 4:2) | cytosol | - | WP_045581864.1 and WP_045581865.1 | -
NADHDH: NADH dehydrogenase | 3 H+ [cytosol] + NADH [cytosol] + Ubiquinone [cytosol] => NAD+ [cytosol] + 2 H+ [extracellular space] + Ubiquinol [cytosol] | several | - | WP_045584341.1 | -
CYTBCYTC: Cytochrome b Cytochrome c electron transfer | Ferrocytochrome c C42H53FeN8O6S2 + Ferricytochrome c <=> Ferricytochrome b + Ferrocytochrome C | cytosol | - | WP_045581216.1 | -
CYTBMQOR2pp: Cytochrome b Menaquinone oxidoreductase | Menaquinol 8 [cytosol] + 2 Ferricytochrome b [cytosol] => Menaquinone 8 [cytosol] + 2 H+ [periplasm] + 2 Ferrocytochrome c C42H53FeN8O6S2 [cytosol] | several | - | - | -
HYD2: Hydrogenase (menaquinone8: 2 protons) | 2 H+ [cytosol] + H2 [cytosol] + Menaquinone 8 [cytosol] => Menaquinol 8 [cytosol] + 2 H+ [extracellular space] | several | - | WP_045583014.1 and WP_045583366.1 and WP_052710101.1 | -

Genes: WP_045581216.1, WP_045583014.1, WP_045583366.1, WP_052710101.1, WP_045581864.1, WP_045581865.1, WP_045584341.1